Halomonas sp. PGE1
==================

Carbohydrate-active enzymes of this genome, by CAZy family (locus or protein name [GenBank protein]).
Taxonomy ID: 2730360
Lineage: cellular organisms; Bacteria; Pseudomonadati; Pseudomonadota; Gammaproteobacteria; Oceanospirillales; Halomonadaceae; Halomonas; unclassified Halomonas
Glycoside Hydrolases (GH) in 14 proteins; GlycosylTransferases (GT) in 27 proteins; Polysaccharide Lyases (PL) in 1 proteins; Carbohydrate Esterases (CE) in 3 proteins; Carbohydrate-Binding Modules (CBM) in 5 proteins

GH3 (1): HIR79_12300 (NagZ) [QJQ99389.1]
GH13 (1): HIR79_15950 [QJQ99993.1]
GH23 (2): HIR79_08840 [QJQ98779.1]; HIR79_05025 (MltF) [QJQ98122.1]
GH23+CBM50 (1): HIR79_10385 [QJQ99058.1]
GH73 (1): HIR79_15310 (FlgJ) [QJQ99878.1]
GH103 (2): HIR79_12710 (MltB) [QJQ99455.1]; HIR79_05530 [QJQ98198.1]
GH186 (1): HIR79_06775 [QJR00529.1]
GHnc (4): HIR79_03035 [QJR00464.1]; HIR79_04885 [QJR00486.1]; HIR79_08460 (MltG) [QJQ98713.1]; HIR79_12705 [QJQ99454.1]
GT2 (5): HIR79_11785 [QJQ99311.1]; HIR79_14515 [QJQ99749.1]; HIR79_06765 (MdoH) (fragment) [QJQ98410.1]; HIR79_01055 [QJQ97426.1]; HIR79_01190 (PgaC) [QJQ97449.1]
GT4 (7): HIR79_06730 [QJQ98404.1]; HIR79_11780 [QJQ99310.1]; HIR79_04550 [QJQ98037.1]; HIR79_11005 [QJQ99167.1]; HIR79_12090 [QJQ99358.1]; HIR79_11770 [QJQ99308.1]; HIR79_01045 [QJR00430.1]
GT9 (3): HIR79_01050 [QJQ97425.1]; HIR79_01065 (WaaF) [QJQ97428.1]; HIR79_01035 [QJQ97423.1]
GT19 (1): HIR79_17525 (LpxB) [QJR00279.1]
GT28 (1): HIR79_07900 (MurG) [QJR00543.1]
GT30 (1): HIR79_01025 [QJQ97421.1]
GT32 (1): HIR79_11765 [QJQ99307.1]
GT51 (2): HIR79_17355 [QJR00251.1]; HIR79_05765 (MtgA) [QJQ98239.1]
GT81 (1): HIR79_06690 [QJQ98399.1]
GT119 (2): HIR79_12715 (RodA) [QJQ99456.1]; HIR79_07895 (FtsW) [QJQ98616.1]
GT121 (2): HIR79_11790 [QJQ99312.1]; HIR79_12040 [QJQ99350.1]
GTnc (1): HIR79_11775 [QJQ99309.1]
PL5 (1): HIR79_14530 [QJQ99751.1]
CE4 (1): HIR79_16260 (PuuE) [QJR00050.1]
CE4+GH153 (1): HIR79_01185 (PgaB) [QJR00434.1]
CE11 (1): HIR79_07930 [QJQ98622.1]
CBM50 (3): HIR79_14580 [QJQ99761.1]; HIR79_15780 [QJQ99963.1]; HIR79_04695 [QJQ98064.1]
CBM50+CBM50 (1): HIR79_11000 [QJQ99166.1]